Organism: Flavobacterium enshiense DK69. Proteins placed by automatic annotation (unreviewed entries).

Member: glycine hydroxymethyltransferase (EC 2.1.2.1). Genes: glyA (Q767_08835, V6S160)
  (6R)-5,10-methylene-5,6,7,8-tetrahydrofolate + glycine + H2O = (6S)-5,6,7,8-tetrahydrofolate + L-serine [RHEA:15481]
Member: methylenetetrahydrofolate reductase (NADH) (EC 1.5.1.54); methylenetetrahydrofolate reductase [NAD(P)H] (EC 1.5.1.20). Genes: Q767_12285 (V6S338)
  (6S)-5-methyl-5,6,7,8-tetrahydrofolate + NAD(+) = (6R)-5,10-methylene-5,6,7,8-tetrahydrofolate + NADH + H(+) [RHEA:19821]
Member: methylenetetrahydrofolate dehydrogenase (NADP(+)) (EC 1.5.1.5); methenyltetrahydrofolate cyclohydrolase (EC 3.5.4.9). Genes: folD (Q767_01200, V6S6C3)
  (6R)-5,10-methylene-5,6,7,8-tetrahydrofolate + NADP(+) = (6R)-5,10-methenyltetrahydrofolate + NADPH [RHEA:22812]
  (6R)-5,10-methenyltetrahydrofolate + H2O = (6R)-10-formyltetrahydrofolate + H(+) [RHEA:23700]

Pathway: tetrahydrofolate interconversion (one-carbon metabolism) in Flavobacterium enshiense DK69.
